# Carbohydrate metabolism > nucleotide sugar biosynthesis > UDP-N-acetylglucosamine biosynthesis

Organism: Triticum dicoccoides
Source: MapMan bin assignment (PLAZA 5.0)

Carbohydrate metabolism > nucleotide sugar biosynthesis > UDP-N-acetylglucosamine biosynthesis > de novo biosynthesis (12):
- LOC119308368 (glutamine--fructose-6-phosphate aminotransferase [isomerizing] 2-like)
- LOC119295608 (glutamine--fructose-6-phosphate aminotransferase [isomerizing] 2-like)
- TRIDC6AG042980
- LOC119310825 (glucosamine 6-phosphate N-acetyltransferase 1-like)
- TRIDC6BG050400
- LOC119300878 (glutamine--fructose-6-phosphate aminotransferase [isomerizing] 2-like)
- TRIDC7BG015020
- LOC119365374 (UDP-N-acetylglucosamine diphosphorylase 1-like)
- LOC119356210 (UDP-N-acetylglucosamine diphosphorylase 1-like)
- LOC119302032 (glucosamine 6-phosphate N-acetyltransferase 1-like)
- TRIDC7AG024490
- LOC119286201 (glutamine--fructose-6-phosphate aminotransferase [isomerizing] 2-like)

Carbohydrate metabolism > nucleotide sugar biosynthesis > UDP-N-acetylglucosamine biosynthesis > salvage biosynthesis (4):
LOC119354477, TRIDC7AG043250, TRIDC2BG039400, LOC119337931

Identifier: 3.13.9
Parent bin: Carbohydrate metabolism > nucleotide sugar biosynthesis
Child terms with annotated genes: Carbohydrate metabolism > nucleotide sugar biosynthesis > UDP-N-acetylglucosamine biosynthesis > de novo biosynthesis (12); Carbohydrate metabolism > nucleotide sugar biosynthesis > UDP-N-acetylglucosamine biosynthesis > salvage biosynthesis (4)
